Cellulosimicrobium protaetiae BI34

Carbohydrate-active enzymes of this genome, by CAZy family (locus or protein name [GenBank protein]).
Taxonomy ID: 2587808
Lineage: cellular organisms; Bacteria; Bacillati; Actinomycetota; Actinomycetes; Micrococcales; Promicromonosporaceae; Cellulosimicrobium
Glycoside Hydrolases (GH) in 87 proteins; GlycosylTransferases (GT) in 50 proteins; Polysaccharide Lyases (PL) in 5 proteins; Carbohydrate Esterases (CE) in 4 proteins; Auxiliary Activitys (AA) in 2 proteins; Carbohydrate-Binding Modules (CBM) in 53 proteins

GH1
  FIC82_002355 [QJW38168.1]
  FIC82_007500 [QJW36066.1]
  FIC82_008250 [QJW36190.1]
GH2
  FIC82_008380 [QJW38332.1]
  FIC82_000990 [QJW38131.1]
GH3
  FIC82_004790 [QJW38232.1]
  FIC82_018195 [QJW37814.1]
  FIC82_008880 [QJW36292.1]
  FIC82_020250 (fragment) [QJW38805.1]
  FIC82_005290 (fragment) [QJW38247.1]
  FIC82_003650 [QJW35431.1]
GH5+CBM23
  FIC82_008340 [QJW36206.1]
GH13
  FIC82_009875 [QJW36455.1]
  FIC82_008810 [QJW36279.1]
  FIC82_012620 (TreY) [QJW36903.1]
  FIC82_008395 (TreS) [QJW36216.1]
  FIC82_007420 [QJW36055.1]
  FIC82_012625 (TreZ) [QJW36904.1]
  FIC82_009850 [QJW36450.1]
  FIC82_008400 [QJW36217.1]
GH13+CBM25+CBM20
  FIC82_007065 [QJW35995.1]
GH13+GH13
  FIC82_016075 (PulA) [QJW37470.1]
GH15
  FIC82_006120 [QJW35833.1]
GH16+CBM13
  FIC82_002945 [QJW35312.1]
GH18+CBM5
  FIC82_016825 [QJW38570.1]
GH18+CBM5+CBM5
  FIC82_005590 [QJW35749.1]
  FIC82_002285 [QJW35206.1]
  FIC82_004955 [QJW35647.1]
GH19
  FIC82_003785 [QJW35454.1]
GH20
  FIC82_007410 [QJW38302.1]
  FIC82_015930 [QJW37446.1]
  FIC82_006665 [QJW35922.1]
  FIC82_015910 [QJW37442.1]
GH20+CBM32+CBM32
  FIC82_003085 [QJW35334.1]
GH26+CBM13
  FIC82_008335 [QJW36205.1]
GH30+CBM13
  FIC82_017725 [QJW38600.1]
GH31
  FIC82_008245 (YicI) [QJW36189.1]
GH31+CBM51
  FIC82_002445 [QJW35233.1]
GH33
  FIC82_001445 [QJW35069.1]
GH42
  FIC82_017720 [QJW37743.1]
  FIC82_020215 [QJW38715.1]
GH43
  FIC82_017330 [QJW38588.1]
  FIC82_020290 [QJW38727.1]
  FIC82_020275 [QJW38724.1]
  FIC82_020300 [QJW38729.1]
  FIC82_020295 [QJW38728.1]
  FIC82_011545 [QJW36729.1]
GH43+CBM22+CBM91
  FIC82_017345 [QJW37680.1]
GH43+CBM35+CBM35
  FIC82_004060 [QJW35497.1]
GH43+CBM91
  FIC82_004795 [QJW35623.1]
GH51
  FIC82_017355 [QJW37682.1]
GH53+CBM61
  FIC82_020240 [QJW38720.1]
GH59
  FIC82_011540 [QJW36728.1]
GH64+CBM13
  FIC82_018440 [QJW37853.1]
GH65
  FIC82_008480 [QJW36233.1]
GH77
  FIC82_014270 (MalQ) [QJW37178.1]
GH81
  FIC82_005115 [QJW35675.1]
  FIC82_009100 [QJW38356.1]
GH84
  FIC82_001440 [QJW35068.1]
GH87
  FIC82_001685 [QJW35113.1]
GH88
  FIC82_011500 [QJW36721.1]
GH92
  FIC82_000465 [QJW34898.1]
  FIC82_011220 [QJW36675.1]
GH92+CBM6+CBM6+CBM6
  FIC82_002570 [QJW35253.1]
GH94
  FIC82_002380 [QJW35223.1]
  FIC82_006625 [QJW35916.1]
GH97+CBM35
  FIC82_019335 [QJW38001.1]
GH114
  FIC82_003170 [QJW35350.1]
GH146
  FIC82_017350 [QJW37681.1]
GH154
  FIC82_011525 [QJW36726.1]
GH193
  FIC82_002340 [QJW35216.1]
GHnc
  FIC82_020340 [QJW38807.1]
GT1
  FIC82_019600 [QJW38044.1]
  FIC82_003070 [QJW35331.1]
  FIC82_002005 [QJW35163.1]
GT2
  FIC82_011985 [QJW36804.1]
  FIC82_007010 [QJW35984.1]
  FIC82_006985 [QJW35979.1]
  FIC82_019510 [QJW38656.1]
  FIC82_007680 [QJW36097.1]
  FIC82_006970 [QJW35976.1]
  FIC82_007710 [QJW36103.1]
  FIC82_007720 [QJW36105.1]
  FIC82_000050 [QJW34829.1]
  FIC82_007675 [QJW36096.1]
  FIC82_005105 [QJW35673.1]
  FIC82_006990 [QJW35980.1]
  FIC82_008785 [QJW36276.1]
  FIC82_007605 [QJW36085.1]
  FIC82_007695 [QJW36100.1]
GT4
  FIC82_005945 (MshA) [QJW38270.1]
  FIC82_007035 [QJW35989.1]
  FIC82_006945 [QJW35971.1]
  FIC82_007640 [QJW36091.1]
  FIC82_016280 [QJW37507.1]
  FIC82_006955 [QJW35973.1]
  FIC82_012925 [QJW36951.1]
  FIC82_011215 [QJW36674.1]
  FIC82_012505 [QJW38450.1]
  FIC82_007040 [QJW35990.1]
  FIC82_007005 [QJW35983.1]
  FIC82_007620 [QJW38310.1]
  FIC82_006940 [QJW35970.1]
  FIC82_006950 [QJW35972.1]
  FIC82_010665 (GlgA) [QJW36588.1]
  FIC82_006930 [QJW35968.1]
GT4+GT2
  FIC82_006965 [QJW35975.1]
GT20
  FIC82_006065 [QJW38272.1]
GT28
  FIC82_013355 (MurG) [QJW37021.1]
GT35
  FIC82_008405 (GlgP) [QJW36218.1]
GT39
  FIC82_006670 [QJW35923.1]
GT51
  FIC82_005490 [QJW35734.1]
  FIC82_002300 [QJW35209.1]
GT119
  FIC82_013360 (FtsW) [QJW37022.1]
  FIC82_002055 [QJW35171.1]
GTnc
  FIC82_007650 [QJW36093.1]
  FIC82_007775 [QJW36114.1]
  FIC82_007655 [QJW36094.1]
  FIC82_007630 [QJW36089.1]
  FIC82_011070 [QJW36647.1]
  FIC82_007635 [QJW36090.1]
PL1+CBM5+CBM5
  FIC82_011765 [QJW36767.1]
PL1+PL9
  FIC82_002030 [QJW35167.1]
PL31+CBM5
  FIC82_004180 [QJW35517.1]
PL33
  FIC82_011530 [QJW36727.1]
CE4
  FIC82_015280 (fragment) [QJW37336.1]
CE7
  FIC82_006775 [QJW35942.1]
CE9
  FIC82_008220 [QJW36184.1]
CE14
  FIC82_007355 (McA) [QJW36045.1]
AA10+CBM5
  FIC82_004680 [QJW35607.1]
  FIC82_004685 [QJW35608.1]
CBM5+GH18+CBM5
  FIC82_005595 [QJW35750.1]
CBM5+GH19
  FIC82_010230 [QJW36509.1]
  FIC82_003725 [QJW35443.1]
CBM6+CBM108+CBMnc+CBMnc
  FIC82_008615 [QJW36252.1]
CBM12+GH18
  FIC82_001790 [QJW38149.1]
CBM13
  FIC82_019015 [QJW38644.1]
CBM16+GH18
  FIC82_015925 [QJW37445.1]
  FIC82_004830 [QJW35629.1]
CBM22+GH43+CBM6
  FIC82_017340 [QJW37679.1]
CBM23+GH26
  FIC82_008350 [QJW36208.1]
CBM32
  FIC82_006050 [QJW35823.1]
  FIC82_017775 [QJW37749.1]
CBM32+CBM32
  FIC82_019340 [QJW38002.1]
CBM32+CBM32+GH55
  FIC82_017780 [QJW37750.1]
CBM32+CBM32+GH87
  FIC82_002635 [QJW35263.1]
  FIC82_003045 [QJW35328.1]
CBM32+GH158+CBM32
  FIC82_017770 [QJW37748.1]
CBM35
  FIC82_002770 [QJW35283.1]
CBM42
  FIC82_020315 [QJW38732.1]
CBM48+GH13
  FIC82_008425 (GlgX) [QJW36222.1]
  FIC82_008330 (GlgB) [QJW36204.1]
  FIC82_012615 (GlgX) [QJW36902.1]
CBM50
  FIC82_007955 [QJW38320.1]
  FIC82_020495 [QJW38766.1]
  FIC82_000305 [QJW34872.1]
  FIC82_013495 [QJW38481.1]